# Protein homeostasis > ubiquitin-proteasome system > ubiquitin-fold protein deconjugation > ubiquitin deconjugation > UBP deubiquitinase activities > deubiquitinase (UBP1-2)

Organism: Actinidia chinensis
Source: MapMan bin assignment (PLAZA 5.0)

Genes assigned to this bin (2):
- Actinidia27226
- Actinidia11416

Identifier: 19.2.3.1.1.1
Parent bin: Protein homeostasis > ubiquitin-proteasome system > ubiquitin-fold protein deconjugation > ubiquitin deconjugation > UBP deubiquitinase activities
